A pathway in Pan troglodytes.

Steps of the pathway (the order is not curated; it follows the arrows of the diagram):
1. TSHR -> GNAS {GTP}
2. TSHR -> SRC {p} (dashed line)
3. TSHR -> GNAI2 {GTP}
4. TSHR -> GNAI1 {GTP}
5. TSHR -> GNA12 {GTP}
6. TSHR -> GNAQ {GTP}
7. TSHR -> JAK1 {P}
8. TSHR -> GNAI3 {GTP}
9. TSHR -> PIK3R1 {P}
10. TSHR -> GNA13 {GTP}
11. TSHR -> GNAO1 {GTP}
12. TSHR -> SCRIB
13. TSHR -> JAK2 {P}
14. TSHR -> STAT3 {P}
15. TSHR -> PDE4D {P} (dashed line)
16. TSHR -> STAT1 {P} (dashed line)
17. GNAS {GTP} -> GNB1
18. GNAS {GTP} -> ADCY3 (dashed line)
19. GNAS {GTP} -> ADCY2 (dashed line)
20. GNB1 -> PIK3R1 {P} (dashed line)
21. ADCY2 -> cAMP (dashed line)
22. cAMP -> RAP1A {GTP} (dashed line)
23. cAMP -> RAP1B {GTP} (dashed line)
24. cAMP -> PKA (dashed line)
25. RAP1B {GTP} -> AKT1 {P} (dashed line)
26. AKT1 {P} -> MTOR {P} (dashed line)
27. MTOR {P} -> RPS6KB1 {P} (dashed line)
28. RPS6KB1 {P} -> RPS6 (IL-4 leads to interaction of IL-4R alpha conseved motif ITIM with SHP-1.)
29. PKA -> HRAS (dashed line)
30. PKA -> IGF1R (dashed line)
31. PKA -> RAP1GAP {P} (dashed line)
32. PKA -> MYL12B {DeP} (dashed line)
33. PKA -> CDK4 {P} (dashed line)
34. PKA -> CDK2 {P} (dashed line)
35. PKA -> PKA (dashed line)
36. HRAS -> RALGDS
37. HRAS -> RAF1
38. CDK4 {P} -> CCND3
39. CCND3 -> CDK4 {P} (dashed line)
40. CDK4 {P} -> RB1 {P}
41. RB1 {P} drives transcription or translation of E2F1 RNA
42. CDK2 {P} -> CCNE1
43. CCNE1 -> CDK2 {P} (dashed line)
44. PKA -> CREB1 {P} (dashed line)
45. CREB1 {P} drives transcription or translation of TTF2 RNA
46. CREB1 {P} drives transcription or translation of TTF1 RNA
47. CREB1 {P} drives transcription or translation of PAX8 RNA
48. SRC {p} -> SRC {p}
49. GNAQ {GTP} -> PLCB1 (dashed line)
50. KCNIP3 -> TSHR
51. PIK3R2 -> PIK3CA
52. PIK3CA -> PIP3 (dashed line)
53. PIK3CA -> HRAS
54. PIK3CA -> PDPK1 {P} (dashed line)
55. PIP3 -> PIP2 (dashed line)
56. PIP2 -> IP3 + DAG (promoted by PLCB1; dashed line)
57. PDPK1 {P} -> AKT1 {P} (dashed line)
58. DAG -> RBL2 (dashed line)
59. RBL2 -> PLD1 (dashed line)
60. RBL2 -> RPS6KA1 {P} (dashed line)
61. CDKN1B -> CDK4 {P}
62. CDKN1B -> CDK2 {P}
63. APEX1 -> APEX1 (dashed line)
64. APEX1 -> PAX8 RNA (dashed line)
65. BRAF -> MAP2K6 {P} (dashed line; IL-4 induces the Jak3-mediated phosphorylation and nuclear migration of STAT1, STAT3, and STAT5 in Spleen CD8+ T cells.)
66. MAP2K6 {P} -> MAPK14 {P} (dashed line)
67. MAP2K1 {P} -> MAPK1 {P} (dashed line)
68. (MAPK3 {P}, MAPK1 {P}) drives transcription or translation of FOS RNA
69. (MAPK3 {P}, MAPK1 {P}) drives transcription or translation of MYC RNA
70. MAPK3 {P} drives transcription or translation of JUN RNA
71. CCND3 drives transcription or translation of EGR1 RNA

Gene products (66): CCND3, MAP2K1, MAPK3, PIK3R2, BRAF, EGR1, STAT1, PAX8, CGA, RAF1, MYC, SCRIB, JUN, HRAS, TTF2, KCNIP3, TTF1, GNB1, GNG2, TSHB, E2F1, FOS, TSHR, STAT3, PDPK1, PIK3CA, PIK3R1, CDK2, SRC, MAP2K3, MAP2K6, AKT1, RBL2, RPS6KB1, MAPK1, RB1, CREB1, PDE4D, GNAI1, GNA13, GNAI2, GNA12, GNAO1, GNAQ, GNAI3, MYL12B, RALGDS, GNAS, JAK2, JAK1, RPS6, MTOR, ADCY2, ADCY3, CDK4, RPS6KA1, PLD1, PLCB1, RAP1B, RAP1A, IGF1R, CCNE1, MAPK14, CDKN1B, RAP1GAP, APEX1

This is the pathway: Thyroid stimulating hormone (TSH) signaling
Organism: Pan troglodytes. WikiPathways WP2032.
This pathway was inferred from Homo sapiens pathway WP2032.gpml (WP2032_r137627) with a 97.0% conversion rate.
Classified as: thyroid-stimulating hormone signaling pathway

Human thyroid-stimulating hormone (TSH) is a glycoprotein hormone secreted from the anterior pituitary lobe, which plays an important physiological role in the regulation of the hypothalamus-pituitary-thyroid axis by stimulating production and secretion of the thyroid hormone from the thyroid gland and – on a longer time scale – growth and differentiation of thyrocytes. TSH binds to TSH receptor which is a member of the G protein-coupled receptor superfamily of integral membrane proteins. TSH exerts its action through various signaling cascades such as cAMP cascade and the phospholipase C beta-mediated inositol phosphate generation. Further, it will give signaling to NF-kappa B, mitogen activated protein kinases, protein kinase C modules. 


NetPath is a collaborative project between PandeyLab at Johns Hopkins University and the Institute of Bioinformatics. If you use this pathway, please cite the NetPath website until the pathway is published.

Proteins on this pathway have targeted assays available via the CPTAC Assay Portal.

Diagram labels: TSH signal transduction pathway; LEGEND; Protein; mRNA; Enzyme Complex; Auto catalysis; Acetylation; Proteolytic cleavage; Induced catalysis; Induced activation; Small molecule; Molecule; Translocation; Plasma membrane; Cytoplasm; Extracellular; Endosome; Endoplasmic reticulum; Golgi apparatus; Mitochondrion; Nucleus; Cell proliferation
References:
- Kandasamy K et al. (2010) NetPath: a public resource of curated signal transduction pathways. Genome Biol. PMID 20067622
- Telikicherla D et al. (2011) A comprehensive curated resource for follicle stimulating hormone signaling. BMC Res Notes. PMID 21996254